# Peroxisome - Methylibium sp. Pch-M
KEGG pathway metp04146
Organism: Methylibium sp. Pch-M (Prokaryotes > Bacteria > Betaproteobacteria > Methylibium)
Derived from the reference map by orthology, which does not show that the pathway is active here.
Only part of this genome's gene assignments is listed here.
Class: Cellular Processes > Transport and catabolism

Peroxisomes are essential organelles that play a key role in redox signalling and lipid homeostasis. They contribute to many crucial metabolic processes such as fatty acid oxidation, biosynthesis of ether lipids and free radical detoxification. The biogenesis of peroxisomes starts with the early peroxins PEX3, PEX16 and PEX19 and proceeds via several steps. The import of membrane proteins into peroxisomes needs PEX19 for recognition, targeting and insertion via docking at PEX3. Matrix proteins in the cytosol are recognized by peroxisomal targeting signals (PTS) and transported to the docking complex at the peroxisomal membrane. Peroxisomes' deficiencies lead to severe and often fatal inherited peroxisomal disorders (PD). PDs are usually classified in two groups. The first group is disorders of peroxisome biogenesis which include Zellweger syndrome, and the second group is single peroxisomal enzyme deficiencies.

Genes:
C1M51_15915: NADP-dependent isocitrate dehydrogenase [K00031; EC 1.1.1.42]
C1M51_05930: serine--glyoxylate aminotransferase [K00830; EC 2.6.1.44, 2.6.1.45, 2.6.1.51]
C1M51_06595: hydroxymethylglutaryl-CoA lyase [K01640; EC 4.1.3.4]
C1M51_13655: carnitine dehydratase [K01796; EC 5.1.99.4]
C1M51_07710: long-chain fatty acid--CoA ligase [K01897; EC 6.2.1.3]
C1M51_10985: long-chain fatty acid--CoA ligase [K01897; EC 6.2.1.3]
C1M51_14790: long-chain acyl-CoA synthetase [K01897; EC 6.2.1.3]
C1M51_15985: superoxide dismutase [Fe] [K04564; EC 1.15.1.1]
